Organism: Lotus japonicus
Source: MapMan bin assignment (PLAZA 5.0)

Genes assigned to this bin (2):
- Lj1g0006616
- Lj3g0008565

MapMan bin: RNA processing > pre-mRNA splicing > U2-type-intron-specific major spliceosome > U5 small nuclear ribonucleoprotein particle (snRNP) > protein factor (PRPF6/PRP1/STA1)
Identifier: 16.2.1.4.5
Parent bin: RNA processing > pre-mRNA splicing > U2-type-intron-specific major spliceosome > U5 small nuclear ribonucleoprotein particle (snRNP)
